MapMan bin: Multi-process regulation > UPR (Unfolded Protein Response) signalling > IRE1-bZIP60 pathway > bifunctional protein kinase and ribonuclease (IRE1)
Species: Arabidopsis thaliana
Database: MapMan bin assignment (MapMan store resource 532)
Identifier: 27.11.1.1
Parent bin: Multi-process regulation > UPR (Unfolded Protein Response) signalling > IRE1-bZIP60 pathway

Genes assigned to this bin (3):
- IRE1A (Endoribonuclease/protein kinase IRE1-like protein)
- IRE1-1 (inositol requiring 1-1)
- AT3G11870 (Endoribonuclease/protein kinase IRE1-like protein)
